# Nutrient uptake > transition metal homeostasis > uptake systems > chelation-based strategy > iron-mobilizing coumarin biosynthesis > scopolin-hydrolizing beta-glycosyl hydrolase (BGLU42)

Organism: Solanum lycopersicum
Source: MapMan bin assignment (MapMan store resource 539)

Genes assigned to this bin (1):
- Solyc11g008720

Identifier: 25.4.1.2.2.4
Parent bin: Nutrient uptake > transition metal homeostasis > uptake systems > chelation-based strategy > iron-mobilizing coumarin biosynthesis
